Acetyl-CoA biosynthesis in Alkalispirillum mobile

Class: Metabolic intermediate biosynthesis. Proteins placed by automatic annotation (unreviewed entries).

Sub-pathway: acetyl-CoA from acetate
Step 1 of 2: acetate kinase (EC 2.7.2.1). Genes: ackA (DFR31_2241, A0A498BYG4)
  acetate + ATP = acetyl phosphate + ADP [RHEA:11352]
